Nitrogen metabolism in Piromyces finnis

Class: Energy metabolism. Proteins placed by automatic annotation (unreviewed entries).

Member: glutamate synthase (NADPH) (EC 1.4.1.13); glutamate synthase (NADH) (EC 1.4.1.14). Genes: BCR36DRAFT_582271 (A0A1Y1VFE8)
  2 L-glutamate + NADP(+) = L-glutamine + 2-oxoglutarate + NADPH + H(+) [RHEA:15501]
  2 L-glutamate + NAD(+) = L-glutamine + 2-oxoglutarate + NADH + H(+) [RHEA:13753]
